Secondary metabolism > terpenoids > mevalonate pathway > acetyl-CoA C-acyltransferase
Aegilops tauschii, MapMan bin assignment (PLAZA 5.0)

Identifier: 9.1.1.1
Parent bin: Secondary metabolism > terpenoids > mevalonate pathway

Genes assigned to this bin (4):
AET2Gv20057300, AET3Gv20011500, AET3Gv20011600, AET5Gv20425400
